One subsystem of AGORA2 Halomonas campaniensis LS21, a genome-scale metabolic model of Halomonas campaniensis LS21, version 2.01: 148 reactions and 109 genes.
Reactions are grouped by the subsystem they have in other AGORA2 strains.

- ATP + Water => ADP + proton + hydrogenphosphate in the cytoplasm. Demand for ATP, Cytosolic, no gene assigned.
- => DNA replication in the cytoplasm. DNA replication, encoded by FF32_RS17475 and FF32_RS06780 and (FF32_RS17465 or FF32_RS13700) and FF32_RS11870 and FF32_RS02440 and FF32_RS02390 and FF32_RS06115 and FF32_RS01460 and FF32_RS05580 and unknown gene and FF32_RS15605 and (FF32_RS13730 or FF32_RS06110) and unknown gene and (FF32_RS06380 or FF32_RS09595) and FF32_RS09585 and unknown gene and FF32_RS13420 and (FF32_RS16345 or FF32_RS13330) and unknown gene and FF32_RS08650 and FF32_RS16785 and FF32_RS06125 and FF32_RS02395.
- => Protein biosynthesis in the cytoplasm. Protein biosynthesis, encoded by unknown gene and FF32_RS17245 and FF32_RS07000 and FF32_RS08990 and FF32_RS08275 and FF32_RS07100 and FF32_RS14925 and FF32_RS00235 and FF32_RS07045 and FF32_RS07085 and FF32_RS15630 and FF32_RS07075 and FF32_RS07040 and FF32_RS14200 and FF32_RS07115 and FF32_RS07060 and FF32_RS07015 and (FF32_RS17625 or FF32_RS17250) and FF32_RS14105 and FF32_RS03075 and FF32_RS09060 and FF32_RS03060 and FF32_RS07120 and FF32_RS07010 and FF32_RS03020 and FF32_RS18730 and FF32_RS06140 and FF32_RS08575 and FF32_RS11725 and FF32_RS07130 and FF32_RS06105 and FF32_RS07110 and FF32_RS09480 and FF32_RS14115 and FF32_RS08505 and FF32_RS00250 and FF32_RS06145 and FF32_RS06980 and FF32_RS07090 and FF32_RS00245 and FF32_RS07055 and unknown gene and FF32_RS07050 and FF32_RS14130 and FF32_RS06960 and FF32_RS07445 and FF32_RS07030 and FF32_RS13430 and FF32_RS14120 and FF32_RS07020 and FF32_RS14125 and FF32_RS08500 and FF32_RS07005 and FF32_RS07035 and FF32_RS17255 and FF32_RS06985 and FF32_RS07450 and FF32_RS17080 and FF32_RS16830 and FF32_RS10840 and FF32_RS07775 and FF32_RS07025 and FF32_RS08375 and FF32_RS01465 and FF32_RS07065 and FF32_RS07070 and FF32_RS08760 and FF32_RS06965 and FF32_RS17075 and FF32_RS02445 and FF32_RS07095 and FF32_RS02435 and FF32_RS08660 and FF32_RS06955 and FF32_RS08290 and FF32_RS07080 and FF32_RS07890.
- => RNA transcription in the cytoplasm. RNA transcription, encoded by FF32_RS06975 and FF32_RS16630 and FF32_RS09605 and FF32_RS08285 and FF32_RS07125 and unknown gene and FF32_RS07755 and FF32_RS01455 and unknown genes and FF32_RS06970 and FF32_RS01490 and FF32_RS06100.
Boundary reactions, cytoplasm, leaves the system: 4-Hydroxy-benzyl alcohol; 5-deoxyribose; 5-Methylthio-D-ribose.
Boundary reactions, cytoplasm, both ways: 4,5-dihydroxy-2,3-pentanedione; Produced biomass; Peptidoglycan polymer (n-1 subunits).
Boundary reactions, extracellular, both ways: meso-2,6-Diaminoheptanedioate; 2-Hydroxyphenylacetate; Acetate; Acetoacetate; Acetaldehyde; N-acetyl-D-glucosamine; Adenosine; Adenosylcobalamin; 2-Oxoglutarate; L-alanyl-L-aspartate; L-alanyl-L-glutamine; L-alanyl-L-glutamate; L-alanylglycine; L-alanyl-L-histidine; L-alanyl-L-leucine; L-alanyl-L-threonine; Allantoin; Arbutin; L-arginine; Arsenobetaine; L-asparagine; L-aspartate; Butyrate; benzoate; Benzamide; calcium(2+); Cob(I)alamin; Cob(II)alamin; Cadmium; cellobiose; L-cysteinylglycine; Choline; Citrate; Chloride; Carbon dioxide; Co2+; cytosine; crotonobetaine; Cu2+; Cytidine; 2-deoxyadenosine; Deoxycytidine; laurate; Deoxyguanosine; Deoxyinosine; 2-deoxy-D-ribose; Deoxyuridine; Ethanolamine; Ethanol; Fe2+; Fe3+; Ferrichrome; Folate; D-Fructose; Fumarate; D-Galactonate; galactitol; D-Glucosamine; gamma-butyrobetaine; D-glucose; L-glutamine; L-glutamate; Glycyl-L-asparagine; Glycyl-L-aspartate; glycine betaine; Glycerol; Glycerol 3-phosphate; Gly-Cys; Glycyl-L-glutamine; Glycyl-L-glutamate; Glycylleucine; Glycyl-L-methionine; Glycylphenylalanine; Glycylproline; Glycyl-L-tyrosine; proton; Water; Hexadecanoate (n-C16:0); Hg2+; L-histidine; Hypoxanthine; L-isoleucine; Inosine; potassium; D-lactate; L-lactate; L-leucine; L-lysine; L-malate; Maltose; Maltohexaose; maltotriose; D-Mannose; D-Methionine; L-methionine; L-methionyl-L-alanine; L-methionine-R-sulfoxide; L-Methionine Sulfoxide; magnesium; Mn2+; D-Mannitol; Menaquinone 7; Sodium; Ammonium; Nitrite; Nitrate; O2; octadecanoate (n-C18:0); Ornithine; oxalate(2-); Lead; L-phenylalanine; Protoheme; hydrogenphosphate; (R)-Pantothenate; Diphosphate; L-proline; Putrescine; D-ribose; Salicin; D-glucitol; L-serine; sulfate; Spermidine; Succinate; Sucrose; Thiamin; Thymidine; Trehalose; thiosulfate(2-); tetradecanoate (n-C14:0); L-tyrosine; uracil; Urea; Uridine; L-valine; aldehydo-D-xylose; Zinc.

Subsystem: Exchange/demand reaction